beta-Alanine metabolism - Balearica regulorum gibbericeps (East African grey crowned-crane)
KEGG pathway breg00410
Organism: Balearica regulorum gibbericeps (East African grey crowned-crane) (Eukaryotes > Animals > Birds > other Neoaves)
Projected from a reference pathway through KEGG orthologs, so not all of it need apply to this organism.
Class: Metabolism > Metabolism of other amino acids

[Malonate semialdehyde pathway, propanoyl-CoA => acetyl-CoA (module M00013, partly present)]
1. Propanoyl-CoA <=> Propenoyl-CoA. Electron-transferring flavoprotein + Propanoyl-CoA <=> Reduced electron-transferring flavoprotein + Propenoyl-CoA (R04432, EC 1.3.8.1). Catalysed by butyryl-CoA dehydrogenase: ACADS (104635703). Alternatively: Propanoyl-CoA + Oxygen <=> Propenoyl-CoA + Hydrogen peroxide (R12356, EC 1.3.3.6). Catalysed by acyl-CoA oxidase: ACOX1 (104639150), ABLIM2 (104642421).
2. Propenoyl-CoA <=> 3-Hydroxypropionyl-CoA. 3-Hydroxypropionyl-CoA <=> Propenoyl-CoA + H2O (R03045, EC 4.2.1.17). Catalysed by enoyl-CoA hydratase / 3-hydroxyacyl-CoA dehydrogenase / 3,2-trans-enoyl-CoA isomerase: EHHADH (104634099); enoyl-CoA hydratase / long-chain 3-hydroxyacyl-CoA dehydrogenase: HADHA (104638864).
3. 3-Hydroxypropionyl-CoA <=> 3-Hydroxypropanoate. 3-Hydroxypropanoate + CoA <=> 3-Hydroxypropionyl-CoA + H2O (R03158, EC 3.1.2.4). Catalysed by 3-hydroxyisobutyryl-CoA hydrolase: HIBCH (104640746).
4. 3-Hydroxypropanoate <=> 3-Oxopropanoate. Reaction R01608. No gene is listed for this step.
5. 3-Oxopropanoate => Acetyl-CoA. 3-Oxopropanoate + CoA + NAD+ <=> Acetyl-CoA + CO2 + NADH + H+ (R00705, EC 1.2.1.18, 1.2.1.27). Catalysed by malonate-semialdehyde dehydrogenase (acetylating) / methylmalonate-semialdehyde dehydrogenase: ALDH6A1 (104638372). Alternatively: 3-Oxopropanoate + CoA + NADP+ <=> Acetyl-CoA + CO2 + NADPH + H+ (R00706, EC 1.2.1.18). Catalysed by malonate-semialdehyde dehydrogenase (acetylating) / methylmalonate-semialdehyde dehydrogenase: ALDH6A1.

[Further reactions]
- beta-Alanine <=> 3-Oxopropanoate. beta-Alanine + 2-Oxoglutarate <=> 3-Oxopropanoate + L-Glutamate (R00908, EC 2.6.1.19). Catalysed by 4-aminobutyrate aminotransferase / (S)-3-amino-2-methylpropionate transaminase: ABAT (104630658).
- Carnosine => beta-Alanine + L-Histidine. Carnosine + H2O <=> beta-Alanine + L-Histidine (R01166, EC 3.4.13.18, 3.4.13.20). Catalysed by beta-Ala-His dipeptidase: CNDP1 (104642495); cytosolic nonspecific dipeptidase: CNDP2 (104632378).
- beta-Alanyl-N(pi)-methyl-L-histidine => beta-Alanine. beta-Alanyl-N(pi)-methyl-L-histidine + H2O <=> beta-Alanine + N(pi)-Methyl-L-histidine (R03288, EC 3.4.13.20). Catalysed by beta-Ala-His dipeptidase: CNDP1.
- L-Aspartate => beta-Alanine. L-Aspartate <=> beta-Alanine + CO2 (R00489, EC 4.1.1.11, 4.1.1.15). Catalysed by glutamate decarboxylase: GAD1 (104642262); sulfinoalanine decarboxylase / aspartate 1-decarboxylase: GADL1 (104639133).
- Malonyl-CoA => Acetyl-CoA. Malonyl-CoA <=> Acetyl-CoA + CO2 (R00233, EC 4.1.1.9). Catalysed by malonyl-CoA decarboxylase: MLYCD (104636557).
- 5,6-Dihydrouracil <=> 3-Ureidopropionate. 5,6-Dihydrouracil + H2O <=> 3-Ureidopropionate (R02269, EC 3.5.2.2). Catalysed by dihydropyrimidinase: 104630796.
- 3-Ureidopropionate <=> beta-Alanine. 3-Ureidopropionate + H2O <=> beta-Alanine + CO2 + Ammonia (R00905, EC 3.5.1.6). Catalysed by beta-ureidopropionase: UPB1 (104630039).
- Spermine => Spermidine + 3-Aminopropanal. Spermine + Oxygen + H2O <=> Spermidine + 3-Aminopropanal + Hydrogen peroxide (R09076, EC 1.5.3.16). Catalysed by spermine oxidase: SMOX (104634675).
- 3-Aminopropanal => beta-Alanine. 3-Aminopropanal + NAD+ + H2O <=> beta-Alanine + NADH + H+ (R00904, EC 1.2.1.3, 1.2.1.5). Catalysed by aldehyde dehydrogenase (NAD+): ALDH2 (104637440); aldehyde dehydrogenase (NAD(P)+): 104634770, 104641978; aldehyde dehydrogenase family 9 member A1: ALDH9A1 (104630005); aldehyde dehydrogenase family 7 member A1: ALDH7A1 (104643526).
- 4-Aminobutyraldehyde => 4-Aminobutanoate. 4-Aminobutyraldehyde + NAD+ + H2O <=> 4-Aminobutanoate + NADH + H+ (R02549, EC 1.2.1.3). Catalysed by aldehyde dehydrogenase (NAD+): ALDH2; aldehyde dehydrogenase family 9 member A1: ALDH9A1; aldehyde dehydrogenase family 7 member A1: ALDH7A1.
- 1,3-Diaminopropane => 3-Aminopropanal. 1,3-Diaminopropane + Oxygen + H2O <=> 3-Aminopropanal + Ammonia + Hydrogen peroxide (R03139, EC 1.4.3.21). Catalysed by primary-amine oxidase: 104637102.

[Compounds on the reference map, across all species]
Acetyl-CoA; L-Aspartate; Malonyl-CoA; beta-Alanine; Propanoyl-CoA; Uracil; L-Histidine; 3-Oxopropanoate; Spermidine; 4-Aminobutanoate; Malonate; Carnosine; 5,6-Dihydrouracil; 4-Aminobutyraldehyde; Spermine; Propynoate; Pantothenate; Propenoyl-CoA; 1,3-Diaminopropane; 3-Hydroxypropanoate; N-Acetyl-beta-alanine; beta-Alanyl-N(pi)-methyl-L-histidine; beta-Alanyl-CoA; 3-Ureidopropionate; D-4'-Phosphopantothenate; Quinolinate; beta-Alanyl-L-arginine; beta-Alanyl-L-lysine; 3-Aminopropanal; 3-Hydroxypropionyl-CoA; beta-Nitropropanoate; 3-Aminopropiononitrile

[Related pathways]
- Fatty acid biosynthesis; Pyrimidine metabolism; Alanine, aspartate and glutamate metabolism; Arginine and proline metabolism; Propanoate metabolism; Pantothenate and CoA biosynthesis
